Pathway: Arabinogalactan biosynthesis - Mycobacterium - Actinomarinicola tropica
KEGG pathway atq00572
Organism: Actinomarinicola tropica (Prokaryotes > Bacteria > Actinomycetota > Actinomarinicola)
The steps and any description are KEGG's general ones. This genome's genes are matched to them by orthology.
Class: Metabolism > Glycan biosynthesis and metabolism

Just like lipoarabinomannan (map00571), arabinogalactan (AG) is a major heteropolysaccharide found on the mycobacterium cell wall. AG consists of a linear galactan chain of galactofuranosyl (Galf) residues covalently connected to peptidoglycan (PG), with branches of three similar arabinan chains comprising arabinofuranosyl (Araf) residues. The non-reducing ends of arabinans are often covalently attached to the long fatty acids of mycolic acids. Thus, the covalently linked network of PG and mycolylated AG, termed the mycolyl-arabinogalactan-peptidoglycan (mAGP) complex, forms an exceptionally robust cell wall and provides a permeability barrier to antibiotics.

Reactions:
  Decaprenol phosphate + UDP-N-acetyl-D-glucosamine => GlcNAc-pyrophosphoryldecaprenol. UDP-N-acetyl-D-glucosamine + Decaprenol phosphate <=> UMP + GlcNAc-pyrophosphoryldecaprenol (R12075, EC 2.7.8.35). Catalysed by UDP-GlcNAc:undecaprenyl-phosphate/decaprenyl-phosphate GlcNAc-1-phosphate transferase: GH723_05445.
  GlcNAc-pyrophosphoryldecaprenol + dTDP-L-rhamnose => Rhamnosyl-N-acetyl-glucosaminyl-decaprenyl diphosphate. dTDP-L-rhamnose + GlcNAc-pyrophosphoryldecaprenol <=> dTDP + Rhamnosyl-N-acetyl-glucosaminyl-decaprenyl diphosphate (R12077, EC 2.4.1.289). Catalysed by N-acetylglucosaminyl-diphospho-decaprenol L-rhamnosyltransferase: GH723_09785.

Other genes on the map:
  GH723_09745: DUF3367 domain-containing protein [K16648; EC 2.4.2.-]
